Organism: Nitrosococcus wardiae. Proteins placed by automatic annotation (unreviewed entries).

Member: pyrroloquinoline-quinone synthase (EC 1.3.3.11). Genes: pqqC (E3U44_06655, A0A4P7BYH7)
  6-(2-amino-2-carboxyethyl)-7,8-dioxo-1,2,3,4,7,8-hexahydroquinoline-2,4-dicarboxylate + 3 O2 = pyrroloquinoline quinone + 2 H2O2 + 2 H2O + H(+) [RHEA:10692]
Member: PqqA peptide cyclase (EC 1.21.98.4). Genes: pqqE (E3U44_06645, A0A4P7BVY8)
  [PQQ precursor protein] + S-adenosyl-L-methionine = E-Y cross-linked-[PQQ precursor protein] + 5'-deoxyadenosine + L-methionine + H(+) [RHEA:56836]
Other members. Genes: pqqB (E3U44_06660, A0A4P7BW99), pqqD (E3U44_06650, A0A4P7BYA7), pqqA (E3U44_06665, A0A4P7C3T4)

Pathway: pyrroloquinoline quinone biosynthesis (cofactor biosynthesis) in Nitrosococcus wardiae.
